Pathway: Nicotinate and nicotinamide metabolism - Lactobacillus gasseri ATCC 33323
KEGG pathway lga00760
Organism: Lactobacillus gasseri ATCC 33323 (Prokaryotes > Bacteria > Bacilli > Lactobacillus)
Genes are placed on KEGG's reference pathway by orthology. The organism may not use every step.
Class: Metabolism > Metabolism of cofactors and vitamins

Reactions:
Nicotinate D-ribonucleotide <=> Deamino-NAD+. ATP + Nicotinate D-ribonucleotide <=> Diphosphate + Deamino-NAD+ (R03005, EC 2.7.7.18). Catalysed by nicotinate-nucleotide adenylyltransferase: LGAS_1403.
Deamino-NAD+ => NAD+. ATP + Deamino-NAD+ + Ammonia <=> AMP + Diphosphate + NAD+ (R00189, EC 6.3.1.5). Catalysed by NAD+ synthase: LGAS_1527.
Succinate semialdehyde => Succinate. Succinate semialdehyde + NAD+ + H2O <=> Succinate + NADH + H+ (R00713, EC 1.2.1.16). Catalysed by succinate-semialdehyde dehydrogenase / glutarate-semialdehyde dehydrogenase: LGAS_1626.
Succinate semialdehyde => Succinate. Succinate semialdehyde + NADP+ + H2O <=> Succinate + NADPH + H+ (R00714, EC 1.2.1.16, 1.2.1.79). Catalysed by succinate-semialdehyde dehydrogenase / glutarate-semialdehyde dehydrogenase: LGAS_1626.
Nicotinate D-ribonucleotide <=> Nicotinate. Nicotinate D-ribonucleotide + Diphosphate + ADP + Orthophosphate <=> Nicotinate + 5-Phospho-alpha-D-ribose 1-diphosphate + ATP + H2O + H+ (R01724, EC 6.3.4.21). Catalysed by nicotinate phosphoribosyltransferase: LGAS_1528.
Nicotinamide D-ribonucleotide <=> NAD+. ATP + Nicotinamide D-ribonucleotide <=> Diphosphate + NAD+ (R00137, EC 2.7.7.18). Catalysed by nicotinate-nucleotide adenylyltransferase: LGAS_1403.
NAD+ => NADP+. ATP + NAD+ <=> ADP + NADP+ (R00104, EC 2.7.1.23). Catalysed by NAD+ kinase: LGAS_1353.
NAD+ => Nicotinamide. NAD+ + Histone N6-acetyl-L-lysine + H2O <=> Nicotinamide + Histone-L-lysine + O-Acetyl-ADP-ribose + H+ (R10633, EC 2.3.1.286). Catalysed by NAD-dependent protein deacetylase/lipoamidase: LGAS_0091.
NAD+ => Nicotinamide. NAD+ + Protein N6-acetyl-L-lysine + H2O <=> Nicotinamide + Protein lysine + O-Acetyl-ADP-ribose + H+ (R10634, EC 2.3.1.286). Catalysed by NAD-dependent protein deacetylase/lipoamidase: LGAS_0091.
